S-adenosylmethioninamine biosynthesis in Delphinapterus leucas

Class: Amine and polyamine biosynthesis. Proteins placed by automatic annotation (unreviewed entries).

Sub-pathway: S-adenosylmethioninamine from S-adenosyl-L-methionine
Step 1 of 1: adenosylmethionine decarboxylase (EC 4.1.1.50). Genes: LOC111162922 (A0A2Y9LDZ3), AMD1 (A0A2Y9LN26)
  S-adenosyl-L-methionine + H(+) = S-adenosyl 3-(methylsulfanyl)propylamine + CO2 [RHEA:15981]
